KDO(2)-lipid A biosynthesis in Desulfobacter postgatei 2ac9

Class: Glycolipid biosynthesis. Proteins placed by automatic annotation (unreviewed entries).

Other members. Genes: acpP (DespoDRAFT_02872, I5B5C7)
